# Thiamine metabolism - Thermoanaerobacter kivui
KEGG pathway tki00730
Organism: Thermoanaerobacter kivui (Prokaryotes > Bacteria > Clostridia > Thermoanaerobacter)
The steps and any description are KEGG's general ones. This genome's genes are matched to them by orthology.
Class: Metabolism > Metabolism of cofactors and vitamins

[Thiamine salvage pathway, HMP/HET => TMP (module M00899, complete in this genome)]
Step 1: 5-(2-Hydroxyethyl)-4-methylthiazole => 4-Methyl-5-(2-phosphooxyethyl)thiazole. ATP + 5-(2-Hydroxyethyl)-4-methylthiazole <=> ADP + 4-Methyl-5-(2-phosphooxyethyl)thiazole (R04448, EC 2.7.1.50). Catalysed by hydroxyethylthiazole kinase: thiM (TKV_c03020).
Step 2: New starting compound: 4-Amino-5-hydroxymethyl-2-methylpyrimidine => 4-Amino-2-methyl-5-(phosphooxymethyl)pyrimidine. ATP + 4-Amino-5-hydroxymethyl-2-methylpyrimidine <=> ADP + 4-Amino-2-methyl-5-(phosphooxymethyl)pyrimidine (R03471, EC 2.7.1.49). Catalysed by hydroxymethylpyrimidine/phosphomethylpyrimidine kinase: thiD (TKV_c03000).
Step 3: 4-Amino-2-methyl-5-(phosphooxymethyl)pyrimidine => 4-Amino-5-hydroxymethyl-2-methylpyrimidine diphosphate. ATP + 4-Amino-2-methyl-5-(phosphooxymethyl)pyrimidine <=> ADP + 4-Amino-5-hydroxymethyl-2-methylpyrimidine diphosphate (R04509, EC 2.7.4.7). Catalysed by hydroxymethylpyrimidine/phosphomethylpyrimidine kinase: thiD.
Step 4: 4-Amino-5-hydroxymethyl-2-methylpyrimidine diphosphate + 4-Methyl-5-(2-phosphooxyethyl)thiazole => Thiamin monophosphate. 4-Amino-5-hydroxymethyl-2-methylpyrimidine diphosphate + 4-Methyl-5-(2-phosphooxyethyl)thiazole <=> Diphosphate + Thiamin monophosphate (R03223, EC 2.5.1.3). Catalysed by thiamine-phosphate pyrophosphorylase: thiE2 (TKV_c08390), thiE1 (TKV_c03010).

[Thiamine biosynthesis, prokaryotes, AIR (+ DXP/tyrosine) => TMP/TPP (module M00127, partly present)]
Step 1: Sulfur-carrier protein => Adenylyl-[sulfur-carrier protein]. Sulfur-carrier protein + ATP <=> Adenylyl-[sulfur-carrier protein] + Diphosphate (R07459, EC 2.7.7.73). Catalysed by sulfur carrier protein ThiS adenylyltransferase: thiF (TKV_c08380).
Step 2: Adenylyl-[sulfur-carrier protein] => Thiocarboxy-[sulfur-carrier protein]. [Enzyme]-S-sulfanylcysteine + Adenylyl-[sulfur-carrier protein] + Reduced acceptor <=> AMP + Thiocarboxy-[sulfur-carrier protein] + [Enzyme]-cysteine + Acceptor (R07461, EC 2.8.1.4). Catalysed by tRNA uracil 4-sulfurtransferase: thiI (TKV_c15580).
Step 3: New starting compound: L-Tyrosine => Iminoglycine. L-Tyrosine + S-Adenosyl-L-methionine + Reduced acceptor <=> Iminoglycine + 4-Cresol + 5'-Deoxyadenosine + L-Methionine + Acceptor (R10246, EC 4.1.99.19). Catalysed by 2-iminoacetate synthase: thiH1 (TKV_c05810), thiH2 (TKV_c08370), thiH3 (TKV_c11110).
Step 4: 1-Deoxy-D-xylulose 5-phosphate + Iminoglycine + Thiocarboxy-[sulfur-carrier protein] => 2-[(2R,5Z)-2-Carboxy-4-methylthiazol-5(2H)-ylidene]ethyl phosphate. 1-Deoxy-D-xylulose 5-phosphate + Iminoglycine + Thiocarboxy-[sulfur-carrier protein] <=> 2-[(2R,5Z)-2-Carboxy-4-methylthiazol-5(2H)-ylidene]ethyl phosphate + Sulfur-carrier protein + 2 H2O (R10247, EC 2.8.1.10). Catalysed by thiazole synthase: thiG (TKV_c08360).
Step 5: 2-[(2R,5Z)-2-Carboxy-4-methylthiazol-5(2H)-ylidene]ethyl phosphate => 2-(2-Carboxy-4-methylthiazol-5-yl)ethyl phosphate. Reaction R09977. No gene is listed for this step.
Step 6: New starting compound: Aminoimidazole ribotide => 4-Amino-2-methyl-5-(phosphooxymethyl)pyrimidine. Aminoimidazole ribotide + S-Adenosyl-L-methionine <=> 4-Amino-2-methyl-5-(phosphooxymethyl)pyrimidine + 5'-Deoxyadenosine + L-Methionine + Formate + CO (R03472, EC 4.1.99.17). Catalysed by phosphomethylpyrimidine synthase: thiC (TKV_c18650).
Step 7: 4-Amino-2-methyl-5-(phosphooxymethyl)pyrimidine => 4-Amino-5-hydroxymethyl-2-methylpyrimidine diphosphate. Reaction R04509 (thiD), as in step 3 of module M00899.
Step 8: 4-Amino-5-hydroxymethyl-2-methylpyrimidine diphosphate + 2-(2-Carboxy-4-methylthiazol-5-yl)ethyl phosphate => Thiamin monophosphate. 4-Amino-5-hydroxymethyl-2-methylpyrimidine diphosphate + 2-(2-Carboxy-4-methylthiazol-5-yl)ethyl phosphate <=> Thiamin monophosphate + Diphosphate + CO2 (R10712, EC 2.5.1.3). Catalysed by thiamine-phosphate pyrophosphorylase: thiE2, thiE1.
Step 9: Thiamin monophosphate => Thiamin diphosphate. Reaction R00617. No gene is listed for this step.

[Further reactions]
Thiamin monophosphate => Thiamine. Thiamin monophosphate + H2O <=> Thiamine + Orthophosphate (R02135, EC 3.1.3.1, 3.1.3.100). Catalysed by alkaline phosphatase: phoB1 (TKV_c00370); ribosome biogenesis GTPase / thiamine phosphate phosphatase: rsgA (TKV_c14130).
Thiamine => Thiamin diphosphate. ATP + Thiamine <=> AMP + Thiamin diphosphate (R00619, EC 2.7.6.2). Catalysed by thiamine pyrophosphokinase: TKV_c14110.
Thiamin diphosphate => Thiamin monophosphate. Thiamin diphosphate + H2O <=> Thiamin monophosphate + Orthophosphate (R00615, EC 3.6.1.-). Catalysed by ribosome biogenesis GTPase / thiamine phosphate phosphatase: rsgA.
Thiamin diphosphate => Thiamin triphosphate. Thiamin diphosphate + ADP <=> Thiamin triphosphate + AMP (R11319, EC 2.7.4.3). Catalysed by adenylate kinase: adk (TKV_c20370).
D-Glyceraldehyde 3-phosphate + Pyruvate => 1-Deoxy-D-xylulose 5-phosphate. Pyruvate + D-Glyceraldehyde 3-phosphate <=> 1-Deoxy-D-xylulose 5-phosphate + CO2 (R05636, EC 2.2.1.7). Catalysed by 1-deoxy-D-xylulose-5-phosphate synthase: dxs (TKV_c12140).
[Enzyme]-cysteine + L-Cysteine => [Enzyme]-S-sulfanylcysteine. [Enzyme]-cysteine + L-Cysteine <=> [Enzyme]-S-sulfanylcysteine + L-Alanine (R07460, EC 2.8.1.7). Catalysed by cysteine desulfurase: iscS (TKV_c15590).

[Modules complete in this genome]
Thiamine salvage pathway, HMP/HET => TMP (M00899)
